MapMan bin: Protein biosynthesis > aminoacyl-tRNA synthetase activities > arginine-tRNA ligase
Species: Secale cereale
Database: MapMan bin assignment (PLAZA 5.0)
Identifier: 17.2.2
Parent bin: Protein biosynthesis > aminoacyl-tRNA synthetase activities

Genes assigned to this bin (3):
- GWHGASIY001422
- GWHGASIY001452
- GWHGASIY014135
